# Histidine metabolism - Clostridioides difficile 630
KEGG pathway cdf00340
Organism: Clostridioides difficile 630 (Prokaryotes > Bacteria > Clostridia > Clostridioides)
Derived from the reference map by orthology, which does not show that the pathway is active here.
Class: Metabolism > Amino acid metabolism

Histidine biosynthesis, PRPP => histidine (module M00026, complete in this genome):
Step 1: 5-Phospho-alpha-D-ribose 1-diphosphate <=> 1-(5-Phospho-D-ribosyl)-ATP. 1-(5-Phospho-D-ribosyl)-ATP + Diphosphate <=> ATP + 5-Phospho-alpha-D-ribose 1-diphosphate (R01071, EC 2.4.2.17). Catalysed by ATP phosphoribosyltransferase: hisG (CD630_15480); ATP phosphoribosyltransferase regulatory subunit: hisZ (CD630_15470).
Step 2: 1-(5-Phospho-D-ribosyl)-ATP => Phosphoribosyl-AMP. 1-(5-Phospho-D-ribosyl)-ATP + H2O <=> Phosphoribosyl-AMP + Diphosphate (R04035, EC 3.6.1.31). Catalysed by phosphoribosyl-AMP cyclohydrolase / phosphoribosyl-ATP pyrophosphohydrolase: hisI (CD630_15540).
Step 3: Phosphoribosyl-AMP => 5-(5-Phospho-D-ribosylaminoformimino)-1-(5-phosphoribosyl)-imidazole-4-carboxamide. Phosphoribosyl-AMP + H2O <=> 5-(5-Phospho-D-ribosylaminoformimino)-1-(5-phosphoribosyl)-imidazole-4-carboxamide (R04037, EC 3.5.4.19). Catalysed by phosphoribosyl-AMP cyclohydrolase / phosphoribosyl-ATP pyrophosphohydrolase: hisI.
Step 4: 5-(5-Phospho-D-ribosylaminoformimino)-1-(5-phosphoribosyl)-imidazole-4-carboxamide <=> N-(5'-Phospho-D-1'-ribulosylformimino)-5-amino-1-(5''-phospho-D-ribosyl)-4-imidazolecarboxamide (R04640, EC 5.3.1.16). Catalysed by phosphoribosylformimino-5-aminoimidazole carboxamide ribotide isomerase: hisA (CD630_15520).
Step 5: N-(5'-Phospho-D-1'-ribulosylformimino)-5-amino-1-(5''-phospho-D-ribosyl)-4-imidazolecarboxamide => D-erythro-1-(Imidazol-4-yl)glycerol 3-phosphate. N-(5'-Phospho-D-1'-ribulosylformimino)-5-amino-1-(5''-phospho-D-ribosyl)-4-imidazolecarboxamide + L-Glutamine <=> D-erythro-1-(Imidazol-4-yl)glycerol 3-phosphate + 1-(5'-Phosphoribosyl)-5-amino-4-imidazolecarboxamide + L-Glutamate (R04558, EC 4.3.2.10). Catalysed by imidazole glycerol-phosphate synthase subunit HisF: hisF (CD630_15530); imidazole glycerol-phosphate synthase subunit HisH: hisH (CD630_15510).
Step 6: D-erythro-1-(Imidazol-4-yl)glycerol 3-phosphate => 3-(Imidazol-4-yl)-2-oxopropyl phosphate. D-erythro-1-(Imidazol-4-yl)glycerol 3-phosphate <=> 3-(Imidazol-4-yl)-2-oxopropyl phosphate + H2O (R03457, EC 4.2.1.19). Catalysed by imidazoleglycerol-phosphate dehydratase: hisB (CD630_15500).
Step 7: 3-(Imidazol-4-yl)-2-oxopropyl phosphate <=> L-Histidinol phosphate. L-Histidinol phosphate + 2-Oxoglutarate <=> 3-(Imidazol-4-yl)-2-oxopropyl phosphate + L-Glutamate (R03243, EC 2.6.1.9). Catalysed by histidinol-phosphate aminotransferase: hisC (CD630_15490), hisC (CD630_22000).
Step 8: L-Histidinol phosphate => L-Histidinol. L-Histidinol phosphate + H2O <=> L-Histidinol + Orthophosphate (R03013, EC 3.1.3.15). Catalysed by histidinol-phosphatase (PHP family): hisK (CD630_07370), CD630_10690, CD630_21910.
Step 9: L-Histidinol => L-Histidinal. L-Histidinol + NAD+ <=> L-Histidinal + NADH + H+ (R03012, EC 1.1.1.23). Catalysed by histidinol dehydrogenase: hisD (CD630_15820).
Step 10: L-Histidinal => L-Histidine. L-Histidinal + H2O + NAD+ <=> L-Histidine + NADH + H+ (R01163, EC 1.1.1.23). Catalysed by histidinol dehydrogenase: hisD.

Further reactions:
Imidazole-4-acetaldehyde => Imidazole-4-acetate. Imidazole-4-acetaldehyde + NAD+ + H2O <=> Imidazole-4-acetate + NADH + H+ (R04065, EC 1.2.1.3). Catalysed by aldehyde dehydrogenase (NAD+): aldH (CD630_22060).

Modules complete in this genome:
Histidine biosynthesis, PRPP => histidine (M00026)
